Alternate Carbon Metabolism in Salinibacillus kushneri CGMCC 1 3566
Subsystem of EMBL GEMs Salinibacillus kushneri CGMCC 1 3566, a genome-scale metabolic model of Salinibacillus kushneri CGMCC 1 3566. It holds 89 reactions and 84 genes.
The model file names no subsystems; reactions are grouped by the subsystem or pathway that their identifiers have in BiGG, VMH, KEGG or MetaCyc, so a group may be only a fragment of its pathway.

- H+ + NADH + 2-Dehydro-D-gluconate → D-Gluconate + NAD+ in the cytosol. 2-dehydro-D-gluconate reductase (NADH), encoded by WP_093131371.1.
- 5-Dehydro-D-gluconate + H+ + NADPH ⇌ D-Gluconate + NADP+ in the cytosol. 5-dehydro-D-gluconate reductase (EC 1.1.1.69), encoded by WP_093132676.1 or WP_093133441.1.
- H+ + NADPH + 2-Dehydro-D-gluconate → D-Gluconate + NADP+ in the cytosol. 2-dehydro-D-gluconate reductase (NADPH) (EC 1.1.1.215), encoded by WP_093131371.1.
- N-acetylmuramate 6-phosphate + H2O → N-Acetyl-D-glucosamine 6-phosphate + D-Lactate in the cytosol. N-acetylmuramate 6-phosphate hydrolase (EC 4.2.1.126), encoded by WP_093131832.1.
- N-Acetyl-D-glucosamine 6-phosphate + H2O → Acetate + D-Glucosamine 6-phosphate in the cytosol. N-acetylglucosamine-6-phosphate deacetylase (EC 3.5.1.25), encoded by WP_093131630.1.
- D-Glucosamine 6-phosphate + H2O → D-Fructose 6-phosphate + Ammonium in the cytosol. Glucosamine-6-phosphate deaminase (EC 3.5.99.6), encoded by WP_093131254.1.
- D-Mannitol 1-phosphate + NAD+ ⇌ D-Fructose 6-phosphate + H+ + NADH in the cytosol. Mannitol-1-phosphate 5-dehydrogenase (EC 1.1.1.17), encoded by WP_093134747.1.
- D-Mannose 6-phosphate ⇌ D-Fructose 6-phosphate in the cytosol. Mannose-6-phosphate isomerase (EC 5.3.1.8), encoded by WP_093134140.1.
- N-Acetyl-D-mannosamine 6-phosphate ⇌ N-Acetyl-D-glucosamine 6-phosphate in the cytosol. N-acetylmannosamine 6-phosphate epimerase (EC 5.1.3.9), no gene assigned.
- D-Glyceraldehyde + H+ + NADH ⇌ Glycerol + NAD+ in the cytosol. Alcohol dehydrogenase (glycerol) (EC 1.1.1.72), encoded by WP_093130997.1.
- Glycerol + NAD+ → Dihydroxyacetone + H+ + NADH in the cytosol. Glycerol dehydrogenase (EC 1.1.1.6), encoded by WP_093131568.1.
- ATP + Glycerol → ADP + Glycerol 3-phosphate + H+ in the cytosol. Glycerol kinase (EC 2.7.1.30), encoded by WP_093131105.1.
- NAD+ + Butanol ⇌ Butanal + H+ + NADH in the cytosol. Alcohol dehydrogenase (butanol) (EC 1.1.1, 1.1.1.-), encoded by WP_093130997.1.
- Butanal + H2O + NAD+ → Butyrate (n-C4:0) + 2 H+ + NADH in the cytosol. Aldehyde dehydrogenase (butanal, NAD), encoded by WP_093131520.1 or WP_093137361.1.
- H2O + NADP+ + Propanal → 2 H+ + NADPH + Propionate (n-C3:0) in the cytosol. Aldehyde dehydrogenase (propanal, NADP), encoded by WP_093131265.1.
- ATP + CoA + Propionate (n-C3:0) → ADP + Phosphate + Propanoyl-CoA in the cytosol. Acetate-CoA ligase (ADP-forming) (EC 6.2.1.13), encoded by WP_093133653.1.
- H2O + Oxaloacetate + Propanoyl-CoA → 2-Methylcitrate + CoA + H+ in the cytosol. 2-methylcitrate synthase (EC 2.3.3.5), no gene assigned.
- 2-Methylcitrate → Cis-2-Methylaconitate + H2O in the cytosol. 2-methylcitrate dehydratase (EC 4.2.1.79), encoded by WP_093131280.1.
- Cis-2-Methylaconitate + H2O ⇌ Methylisocitrate in the cytosol. 2-methylisocitrate dehydratase (EC 4.2.1.99), encoded by WP_093135772.1.
- Methylisocitrate ⇌ Pyruvate + Succinate in the cytosol. Methylisocitrate lyase (EC 4.1.3.30), encoded by WP_093131278.1 or WP_093134314.1.
- Succinyl-CoA + 3-Methylbutanoic acid ⇌ Succinate + Isovaleryl-CoA in the cytosol. 3-oxoacid CoA-transferase (Succinyl-CoA: 3-methylbutanoate), no gene assigned.
- 4-Methyl-2-oxopentanoate + CoA + Ferredoxin (oxidized form 4:2) ⇌ CO2 + H+ + Isovaleryl-CoA + Ferredoxin (reduced form 4:2) in the cytosol. 4-methyl-2-oxopentaoate dehydrogenase (ferredoxin), no gene assigned.
- Propanoyl-CoA + Succinate → Propionate (n-C3:0) + Succinyl-CoA in the cytosol. Propanoyl-CoA: succinate CoA-transferase (EC 2.8.3.1), encoded by WP_093133508.1.
- ADP + Propanoyl phosphate ⇌ ATP + Propionate (n-C3:0) in the cytosol. Propionate kinase (EC 2.7.2.15), encoded by WP_093136161.1.
- Succinyl-CoA → (R)-Methylmalonyl-CoA in the cytosol. Methylmalonyl-CoA mutase (EC 5.4.99.2), encoded by WP_093134802.1 and WP_093134805.1.
- (R)-Methylmalonyl-CoA ⇌ (S)-Methylmalonyl-CoA in the cytosol. Methylmalonyl-CoA epimerase (EC 5.1.99.1), encoded by WP_093134459.1 or WP_093135432.1.
- Phosphate + Propanoyl-CoA → CoA + Propanoyl phosphate in the cytosol. Phosphate acetyltransferase (EC 2.3.1.8), encoded by WP_093133018.1.
- N-Acetyl-D-mannosamine + ATP → N-Acetyl-D-mannosamine 6-phosphate + ADP + H+ in the cytosol. N-acetyl-D-mannosamine kinase (EC 2.7.1.60), encoded by WP_093131119.1.
- D Arabinose ⇌ D-Ribulose in the cytosol. L-fucose isomerase (EC 5.3.1.3), encoded by WP_093131351.1 or WP_093133788.1.
- L-Arabinose ⇌ L-Ribulose in the cytosol. L-arabinose isomerase (EC 5.3.1.4), no gene assigned.
- ATP + L-Ribulose → ADP + H+ + L-Ribulose 5-phosphate in the cytosol. L-ribulokinase (L-ribulose) (EC 2.7.1.16), encoded by WP_093131327.1.
- L-Ribulose 5-phosphate ⇌ D-Xylulose 5-phosphate in the cytosol. L-ribulose-phosphate 4-epimerase (EC 5.1.3.4), encoded by WP_093131355.1.
- H2O + Cyclic diguanosine monophosphate → H+ + 5-Phosphoguanylyl(3->5)guanosine in the cytosol. 3,5-cyclic-nucleotide phosphodiesterase, encoded by WP_093131760.1 or WP_093132586.1 or WP_093132875.1 or WP_093132956.1 or WP_093136871.1.
- 2,4-Dihydroxyhept-2-enedioate → Pyruvate + Succinic semialdehyde in the cytosol. 2,4-dihydroxyhept-2-ene-1,7-dioic acid aldolase (EC 4.1.2.52), no gene assigned.
- ATP + Deoxyribose → 2-Deoxy-D-ribose 5-phosphate + ADP + H+ in the cytosol. Deoxyribokinase (EC 2.7.1.15), encoded by WP_093131335.1.
- 2-Deoxy-D-ribose 5-phosphate → Acetaldehyde + Glyceraldehyde 3-phosphate in the cytosol. Deoxyribose-phosphate aldolase (EC 4.1.2.4), encoded by WP_093135138.1.
- Acetaldehyde + H2O + NAD+ → Acetate + 2 H+ + NADH in the cytosol. Aldehyde dehydrogenase (acetaldehyde, NAD) (EC 1.2.1.5), encoded by WP_093131265.1 or WP_093131520.1 or WP_093131952.1 or WP_093132992.1 or WP_093136574.1 or WP_093137361.1 or (WP_093130995.1 and WP_093137174.1).
- Acetaldehyde + H2O + NADP+ → Acetate + 2 H+ + NADPH in the cytosol. Aldehyde dehydrogenase (acetaldehyde, NADP) (EC 1.2.1.5), encoded by WP_093131265.1.
- D-Tagatose 1,6-biphosphate ⇌ Dihydroxyacetone phosphate + Glyceraldehyde 3-phosphate in the cytosol. Tagatose-bisphosphate aldolase (EC 4.1.2.40), no gene assigned.
- Dihydroxyacetone phosphate + H2O → Dihydroxyacetone + Phosphate in the cytosol. Alkaline phosphatase (EC 3.1.3.2), encoded by WP_093134346.1 or WP_093134609.1.
- L-Fuculose 1-phosphate ⇌ Dihydroxyacetone phosphate + L-Lactaldehyde in the cytosol. L-fuculose 1-phosphate aldolase (EC 4.1.2.17), encoded by WP_093131355.1.
- L-Rhamnulose 1-phosphate ⇌ Dihydroxyacetone phosphate + L-Lactaldehyde in the cytosol. Rhamnulose-1-phosphate aldolase (EC 4.1.2.19), no gene assigned.
- H2O + L-Lactaldehyde + NAD+ → 2 H+ + L-Lactate + NADH in the cytosol. Lactaldehyde dehydrogenase (EC 1.2.1.22), encoded by WP_093131265.1 or WP_093131520.1 or WP_093137361.1.
- H+ + L-Lactaldehyde + NADH ⇌ (S)-Propane-1,2-diol + NAD+ in the cytosol. Lacaldehyde reductase (S-propane-1,2-diol forming) (EC 1.1.1.77), encoded by WP_093131851.1 or WP_093131957.1 or WP_093136574.1.
- 2-Deoxy-D-ribose 1-phosphate ⇌ 2-Deoxy-D-ribose 5-phosphate in the cytosol. Phosphopentomutase 2 (deoxyribose) (EC 5.4.2.7), encoded by WP_093136607.1.
- L-Fucose ⇌ L-fuculose in the cytosol. L-fucose isomerase (EC 5.3.1.3), encoded by WP_093131351.1.
- ATP + L-fuculose → ADP + L-Fuculose 1-phosphate + H+ in the cytosol. L-fuculokinase (EC 2.7.1.51), no gene assigned.
- H2O + Sucrose 6-phosphate → D-Fructose + D-Glucose 6-phosphate in the cytosol. Beta-fructofuranosidase (EC 3.2.1.26), no gene assigned.
- ATP + D-Fructose → ADP + D-Fructose 6-phosphate + H+ in the cytosol. Hexokinase (D-fructose:ATP) (EC 2.7.1.4), encoded by WP_093134242.1.
- D-Glucose ⇌ D-Fructose in the cytosol. Xylose isomerase (EC 5.3.1.5), encoded by WP_093135614.1.
- D-Glucose 1-phosphate ⇌ D-Glucose 6-phosphate in the cytosol. Phosphoglucomutase (EC 5.4.2.5), encoded by WP_093137098.1.
- D-Glucose 6-phosphate + UDPglucose → H+ + Alpha,alpha'-Trehalose 6-phosphate + UDP in the cytosol. Alpha,alpha-trehalose-phosphate synthase (UDP-forming) (EC 2.4.1.15), no gene assigned.
- H2O + Alpha,alpha'-Trehalose 6-phosphate → D-Glucose 6-phosphate + D-Glucose in the cytosol. Trehalose-6-phosphate hydrolase (EC 3.2.1.93), encoded by WP_093131139.1.
- Formyl-CoA + Oxalate ⇌ Formate + Oxalyl-CoA in the cytosol. Formyl-CoA Transferase (EC 2.8.3.16), encoded by WP_093131506.1.
- ATP + D-Galactose ⇌ ADP + Alpha-D-Galactose 1-phosphate + H+ in the cytosol. Galactokinase (EC 2.7.1.6), encoded by WP_093131246.1.
- Galactitol 1-phosphate + NAD+ ⇌ H+ + NADH + D-Tagatose 6-phosphate in the cytosol. Galactitol-1-phosphate dehydrogenase (EC 1.1.1.251, 1.1.1.), no gene assigned.
- ATP + D-Tagatose 6-phosphate → ADP + H+ + D-Tagatose 1,6-biphosphate in the cytosol. Phosphofructokinase (EC 2.7.1.56), encoded by WP_093136109.1.
- D-Glucuronate ⇌ D-Fructuronate in the cytosol. Glucuronate isomerase (D-glucuronate) (EC 5.3.1.12), encoded by WP_093132672.1.
- D-Mannonate + NAD+ ⇌ D-Fructuronate + H+ + NADH in the cytosol. Mannonate oxidoreductase (EC 1.1.1.57), no gene assigned.
- D-Galacturonate ⇌ D-Tagaturonate in the cytosol. Glucuronate isomerase (D-galacturonate) (EC 5.3.1.12), encoded by WP_093132672.1.
- H+ + Hydroxypyruvate + NADH → (R)-Glycerate + NAD+ in the cytosol. Hydroxypyruvate reductase (NADH) (EC 1.1.1.81), encoded by WP_093130822.1 or WP_093131371.1 or WP_093131458.1 or WP_093131947.1.
- 2-Hydroxy-3-oxopropanoate + H+ + NADH ⇌ (R)-Glycerate + NAD+ in the cytosol. Tartronate semialdehyde reductase (EC 1.1.1.60), encoded by WP_093131478.1 or WP_093134316.1.
- H+ + Hydroxypyruvate + NADPH → (R)-Glycerate + NADP+ in the cytosol. Hydroxypyruvate reductase (NADPH) (EC 1.1.1.81), encoded by WP_093131371.1.
- Myo-Inositol + NADP+ ⇌ H+ + NADPH + 2-Inosose in the cytosol. Ketoinositol reductase, encoded by WP_093135908.1.
- D-Malate + NAD+ → CO2 + NADH + Pyruvate in the cytosol. Malate decarboxylating oxidoreductase (decarboxylating) (EC 1.1.1.83), encoded by WP_093131642.1.
- D-Mannonate → 2-Dehydro-3-deoxy-D-gluconate + H2O in the cytosol. D-mannonate hydrolyase (EC 4.2.1.8), encoded by WP_093132674.1.
- 2-Dehydro-3-deoxy-D-gluconate + ATP → 2-Dehydro-3-deoxy-D-gluconate 6-phosphate + ADP + H+ in the cytosol. 2-dehydro-3-deoxygluconokinase (EC 2.7.1.45), encoded by WP_093132678.1.
- H+ + NADPH + O2 + Phenylacetyl-CoA → H2O + NADP+ + Ring 1,2-epoxyphenylacetyl-CoA in the cytosol. Ring 1,2-phenylacetyl-CoA epoxidase (NADPH), no gene assigned.
- Ring 1,2-epoxyphenylacetyl-CoA ⇌ 2-oxepin-2(3H)-ylideneacetyl-CoA in the cytosol. Ring 1,2-epoxyphenylacetyl-CoA isomerase (oxepin-CoA forming), encoded by WP_093131300.1.
- 2-oxepin-2(3H)-ylideneacetyl-CoA + 2 H2O + NADP+ → 3-oxo-5,6-dehydrosuberyl-CoA + 2 H+ + NADPH in the cytosol. Oxepin-CoA hydrolase/ 3-oxo-5,6-dehydrosuberyl-CoA semialdehyde dehydrogenase (NADP+), no gene assigned.
- 3-oxo-5,6-dehydrosuberyl-CoA + CoA → 2,3-dehydroadipyl-CoA + Acetyl-CoA in the cytosol. 3-oxo-5,6-dehydrosuberyl-CoA thiolase (EC 2.3.1.223), encoded by WP_093131300.1 and WP_093133444.1.
- 2,3-dehydroadipyl-CoA + H2O ⇌ (3S)-3-Hydroxyadipyl-CoA in the cytosol. 2,3-dehydroadipyl-CoA hydratase (EC 4.2.1.17), encoded by WP_093134884.1.
- (3S)-3-Hydroxyadipyl-CoA + NAD+ ⇌ H+ + NADH + 3-Oxoadipyl-CoA in the cytosol. 3-hydroxyadipyl-CoA dehydrogenase (NAD+) (EC 1.1.1.35), encoded by WP_093131644.1.
- 2-Phosphoglycolate + H2O → Glycolate + Phosphate in the cytosol. Phosphoglycolate phosphatase (EC 3.1.3.18), encoded by WP_093131113.1.
- D-Mannose 1-phosphate ⇌ D-Mannose 6-phosphate in the cytosol. Phosphomannomutase (EC 5.4.2.8), encoded by WP_093131267.1.
- H2O + D-Mannose 6-phosphate → D-Mannose + Phosphate in the cytosol. Mannose 6-phosphate phosphatase, encoded by WP_093130828.1.
- ATP + D-Mannose → ADP + H+ + D-Mannose 6-phosphate in the cytosol. Hexokinase (D-mannose:ATP) (EC 2.7.1.7), no gene assigned.
- Alpha-D-Ribose 1-phosphate ⇌ Alpha-D-Ribose 5-phosphate in the cytosol. Phosphopentomutase (EC 5.4.2, 5.4.2.2, 5.4.2.7), encoded by WP_093136607.1.
- ATP + D-Ribose → ADP + H+ + Alpha-D-Ribose 5-phosphate in the cytosol. Ribokinase (EC 2.7.1.15), encoded by WP_093131335.1.
- L-Rhamnose ⇌ L-Rhamnulose in the cytosol. L-rhamnose isomerase (EC 5.3.1.14), encoded by WP_093131345.1.
- ATP + L-Rhamnulose → ADP + H+ + L-Rhamnulose 1-phosphate in the cytosol. Rhamnulokinase (EC 2.7.1.5), encoded by WP_093131343.1.
- H2O + Trehalose → 2 D-Glucose in the periplasm. Alpha,alpha-trehalase (periplasm) (EC 3.2.1.28), no gene assigned.
- UDPglucose ⇌ UDPgalactose in the cytosol. UDPglucose 4-epimerase (EC 5.1.3.2), encoded by WP_093131244.1 or WP_093131597.1 or WP_093131901.1 or WP_093132941.1 or WP_093133801.1 or WP_093134536.1.
- D-Xylose ⇌ D-Xylulose in the cytosol. Xylose isomerase (EC 5.3.1.5), encoded by WP_093135614.1.
- ATP + D-Xylulose → ADP + H+ + D-Xylulose 5-phosphate in the cytosol. Xylulokinase (EC 2.7.1.17), encoded by WP_093131363.1 or WP_093135611.1.
- Gamma-glutamyl-gamma-butyraldehyde + H2O + NADP+ ⇌ Gamma-glutamyl-gamma aminobutyric acid + 2 H+ + NADPH in the cytosol. Gamma-glutamyl-gamma aminobutyric acid dehydrogenase (EC 1.2.1.-), encoded by WP_093131952.1.
- Gamma-glutamyl-gamma aminobutyric acid + H2O → 4-Aminobutanoate + L-Glutamate in the cytosol. Gamma-glutamyl-gamma-aminobutyric acid hydrolase (EC 3.5.1.94), encoded by WP_093134351.1.
- ATP + L-Glutamate + Putrescine → ADP + Gamma-glutamyl-putrescine + H+ + Phosphate in the cytosol. Gamma glutamyl putrescine synthase (EC 6.3.1.11), no gene assigned.
- Gamma-glutamyl-putrescine + H2O + O2 → Gamma-glutamyl-gamma-butyraldehyde + Hydrogen peroxide + Ammonium in the cytosol. Gamma glutamyl putrescine oxidase, encoded by WP_093132927.1.